Organism: Penicillium arizonense. Proteins placed by automatic annotation (unreviewed entries).

Sub-pathway: UMP from uridine
Step 1 of 1: uridine/cytidine kinase (EC 2.7.1.48). Genes: PENARI_c028G09928 (A0A1F5L5L3)
  cytidine + ATP = CMP + ADP + H(+) [RHEA:24674]
  uridine + ATP = UMP + ADP + H(+) [RHEA:16825]

Pathway: UMP biosynthesis via salvage pathway (pyrimidine metabolism) in Penicillium arizonense.
